# Vesicle trafficking > post-Golgi trafficking > vesicle tethering > GARP/EARP complexes > component VPS51/UNH

Organism: Beta vulgaris
Source: MapMan bin assignment (PLAZA 5.0)

Genes assigned to this bin (1):
- EL10As5g23529

Identifier: 22.3.4.8.1
Parent bin: Vesicle trafficking > post-Golgi trafficking > vesicle tethering > GARP/EARP complexes
